Pathway: Cationic antimicrobial peptide (CAMP) resistance - Corynebacterium pseudogenitalium
KEGG pathway cpsl01503
Organism: Corynebacterium pseudogenitalium (Prokaryotes > Bacteria > Actinomycetota > Corynebacterium)
Projected from a reference pathway through KEGG orthologs, so not all of it need apply to this organism.
Only part of this genome's gene assignments is listed here.
Class: Human Diseases > Drug resistance: antimicrobial

[Genes]
- KBP54_11145: N-acetylmuramoyl-L-alanine amidase [K01448; EC 3.5.1.28]
- KBP54_00125: peptidylprolyl isomerase [K03767; EC 5.2.1.8]
